1-deoxy-D-xylulose 5-phosphate biosynthesis in Pseudolactococcus insecticola

Class: Metabolic intermediate biosynthesis. Proteins placed by automatic annotation (unreviewed entries).

Other members. Genes: dxsB (Hs20B_01710, A0A6A0B549), dxsA (Hs20B_09120, A0A6A0B833)
